Pathway: Tryptophan metabolism - Microbacterium invictum
KEGG pathway minv00380
Organism: Microbacterium invictum (Prokaryotes > Bacteria > Actinomycetota > Microbacterium)
Projected from a reference pathway through KEGG orthologs, so not all of it need apply to this organism.
Class: Metabolism > Amino acid metabolism

Reactions
  L-Tryptophan => L-Formylkynurenine. L-Tryptophan + Oxygen <=> L-Formylkynurenine (R00678, EC 1.13.11.11). Catalysed by tryptophan 2,3-dioxygenase: kynA (T9R20_01280).
  3-Hydroxy-L-kynurenine => 3-Hydroxyanthranilate. 3-Hydroxy-L-kynurenine + H2O <=> 3-Hydroxyanthranilate + L-Alanine (R02668, EC 3.7.1.3). Catalysed by kynureninase: T9R20_01270.
  2-Amino-3-carboxymuconate semialdehyde => 2-Aminomuconate semialdehyde. 2-Amino-3-carboxymuconate semialdehyde <=> 2-Aminomuconate semialdehyde + CO2 (R04323, EC 4.1.1.45). Catalysed by aminocarboxymuconate-semialdehyde decarboxylase: T9R20_15600.
  3-Hydroxyanthranilate => Cinnavalininate. 2 3-Hydroxyanthranilate + 4 Oxygen <=> Cinnavalininate + 2 Superoxide + 2 Hydrogen peroxide + 2 H+ (R02670, EC 1.11.1.21). Catalysed by catalase-peroxidase: katG (T9R20_12205).
  Indole-3-acetaldehyde => Indole-3-acetate. Indole-3-acetaldehyde + NAD+ + H2O <=> Indole-3-acetate + NADH + H+ (R02678, EC 1.2.1.3). Catalysed by aldehyde dehydrogenase (NAD+): T9R20_11550.
  (Indol-3-yl)acetamide => Indole-3-acetate. (Indol-3-yl)acetamide + H2O <=> Indole-3-acetate + Ammonia (R03096, EC 3.5.1.4). Catalysed by amidase: T9R20_00620, T9R20_11825.
  L-Formylkynurenine => Formylanthranilate. L-Formylkynurenine + H2O <=> Formylanthranilate + L-Alanine (R03936, EC 3.7.1.3). Catalysed by kynureninase: T9R20_01270.
  L-Kynurenine => Anthranilate. L-Kynurenine + H2O <=> Anthranilate + L-Alanine (R00987, EC 3.7.1.3). Catalysed by kynureninase: T9R20_01270.
  2-Oxoadipate => Glutaryl-CoA. 2-Oxoadipate + CoA + NAD+ <=> Glutaryl-CoA + CO2 + NADH + H+ (R01933, EC 1.2.1.-). Catalysed by dihydrolipoyl dehydrogenase: lpdA (T9R20_09335), lpdA (T9R20_10905).
  Glutaryl-CoA => Crotonoyl-CoA. Glutaryl-CoA + Electron-transferring flavoprotein <=> Crotonoyl-CoA + Reduced electron-transferring flavoprotein + CO2 (R02488, EC 1.3.8.6). Catalysed by glutaryl-CoA dehydrogenase: T9R20_13035.
  Crotonoyl-CoA => (S)-3-Hydroxybutanoyl-CoA. (S)-3-Hydroxybutanoyl-CoA <=> Crotonoyl-CoA + H2O (R03026, EC 4.2.1.17). Catalysed by enoyl-CoA hydratase: T9R20_02835.
  Acetoacetyl-CoA => Acetyl-CoA. 2 Acetyl-CoA <=> CoA + Acetoacetyl-CoA (R00238, EC 2.3.1.9). Catalysed by acetyl-CoA C-acetyltransferase: T9R20_08055.
  5-Hydroxyindoleacetaldehyde => 5-Hydroxyindoleacetate. 5-Hydroxyindoleacetaldehyde + NAD+ + H2O <=> 5-Hydroxyindoleacetate + H+ + NADH (R04903, EC 1.2.1.3). Catalysed by aldehyde dehydrogenase (NAD+): T9R20_11550.
